Pyruvate fermentation to lactate in Pelosinus propionicus DSM 13327

Class: Fermentation. Proteins placed by automatic annotation (unreviewed entries).

Sub-pathway: (S)-lactate from pyruvate
Step 1 of 1: L-lactate dehydrogenase (EC 1.1.1.27). Genes: SAMN04490355_100420 (A0A1I4HI96), ldh (SAMN04490355_100748, A0A1I4IAE5)
  (S)-lactate + NAD(+) = pyruvate + NADH + H(+) [RHEA:23444]
